Reactions with no subsystem in Owenweeksia hongkongensis DSM 17368
Subsystem of EMBL GEMs Owenweeksia hongkongensis DSM 17368, a genome-scale metabolic model of Owenweeksia hongkongensis DSM 17368. It holds 17 reactions and 12 genes.

- Arsenate + Reduced thioredoxin → Arsenite + H2O + Oxidized thioredoxin in the cytosol. Arsenate reductase (thioredoxin) (EC 1.20.4.4), encoded by WP_014202900.1.
- 2 S-Adenosyl-L-methionine + Coproporphyrinogen III + 2 NADPH + 2 Ferredoxin (oxidized form 4:2) → 2 CO2 + 2 5'-Deoxyadenosine + 2 H+ + 2 L-Methionine + 2 NADP+ + Protoporphyrinogen IX + 2 Ferredoxin (reduced form 4:2) in the cytosol. Oxygen Independent coproporphyrinogen-III oxidase, encoded by WP_014202300.1.
- 0.000215957 10-Formyltetrahydrofolate + 0.497466 L-Alanine + 0.000215957 S-Adenosyl-L-methionine + 0.286451 L-Arginine + 0.233442 L-Asparagine + 0.233442 L-Aspartate + 52.4155 ATP + 0.00504062 Calcium + 0.00504062 Chloride + 0.000557809 CoA + 9.68419e-05 Co2+ + 0.129292 CTP + 0.000686609 Cu2+ + 0.0886878 L-Cysteine + 0.0253397 DATP + 0.0261638 DCTP + 0.0261638 DGTP + 0.0253397 DTTP + 0.000215957 FAD + 0.00650293 Fe2+ + 0.00756142 Fe3+ + 0.254849 L-Glutamine + 0.254849 L-Glutamate + 0.59329 Glycine + 0.208303 GTP + 47.0666 H2O + 0.0917461 L-Histidine + 0.281354 L-Isoleucine + 0.189029 Potassium + 0.436303 L-Leucine + 0.332324 L-Lysine + 0.148832 L-Methionine + 0.00840103 Magnesium + 0.000215957 5,10-Methylenetetrahydrofolate + 0.000669178 Mn2+ + 9.68419e-05 Menaquinol 8 + 0.00177318 NAD+ + 0.000432883 NADP+ + 0.179414 L-Phenylalanine + 0.214074 L-Proline + 0.000215957 Pyridoxal 5'-phosphate + 0.000215957 Riboflavin + 0.208977 L-Serine + 0.004201 Sulfate + 0.000215957 5,6,7,8-Tetrahydrofolate + 0.000215957 Thiamine diphosphate + 0.245675 L-Threonine + 0.0550478 L-Tryptophan + 0.133541 L-Tyrosine + 0.0968419 Undecaprenyl-diphospho-N-acetylmuramoyl-(N-acetylglucosamine)-L-ala-D-glu-meso-2,6-diaminopimeloyl-D-ala-D-ala + 0.139553 UTP + 0.409798 L-Valine + 0.000330231 Zinc → 52.2462 ADP + 52.2462 H+ + 52.242 Phosphate + 0.749462 Diphosphate in the cytosol. Biomass reaction, no gene assigned.
- L-Homocysteine + L-Serine → H2O + L Cystathionine in the cytosol. Cystathionine b synthase, no gene assigned.
- H2O + L Cystathionine → 2-Oxobutanoate + L-Cysteine + Ammonium in the cytosol. Cystathionine g lyase, encoded by WP_014202458.1.
- (S)-3-Hydroxydodecanoyl-CoA ⇌ H2O + Trans Dodec 2 enoyl CoA in the cytosol. 3 hydroxyacyl CoA dehydratase  3 hydroxydodecanoyl CoA, no gene assigned.
- Reduced FMN + NADP+ → FMN + H+ + NADPH in the cytosol. NAD(P)H-flavin oxidoreductase (EC 1.5.1.39), encoded by WP_014200754.1.
- Oxidized glutathione + 2 H2O ⇌ 2 Reduced glutathione + Hydrogen peroxide in the extracellular space. Glutathione peroxidase, encoded by WP_014200825.1.
- Acetoacetyl-CoA + H+ + NADH ⇌ NAD+ + S 3 Hydroxybutyryl CoA in the cytosol. 3 hydroxyacyl CoA dehydrogenase  acetoacetyl CoA, encoded by WP_014201968.1 or WP_041627889.1.
- S 3 Hydroxybutyryl CoA ⇌ Crotonoyl-CoA + H2O in the cytosol. 3 hydroxyacyl CoA dehydratase  3 hydroxybutanoyl CoA, no gene assigned.
- Acetoacetyl-CoA + Acetyl-CoA + H2O → CoA + H+ + Hydroxymethylglutaryl CoA in the cytosol. Hydroxymethylglutaryl CoA synthase (ir) (EC 2.3.3.10), no gene assigned.
- 2 H+ + 2 NADPH + Hydroxymethylglutaryl CoA → CoA + 2 NADP+ + R Mevalonate in the cytosol. Hydroxymethylglutaryl CoA reductase (ir) (EC 1.1.1.34), encoded by WP_014203849.1.
- 5-Formamido-1-(5-phospho-D-ribosyl)imidazole-4-carboxamide → H2O + IMP in the cytosol. IMP cyclohydrolase (EC 3.5.4.10), encoded by WP_014200475.1.
- Nicotinate D-ribonucleotide + Diphosphate ⇌ H+ + Nicotinate + 5-Phospho-alpha-D-ribose 1-diphosphate in the cytosol. Nicotinate phosphoribosyltransferase, no gene assigned.
- 3-Phospho-D-glyceroyl phosphate + ADP ⇌ 3-Phospho-D-glycerate + ATP in the cytosol. Phosphoglycerate kinase, encoded by WP_014202666.1.
- 3-Phospho-D-glycerate ⇌ D-Glycerate 2-phosphate in the cytosol. Phosphoglycerate mutase (EC 5.4.2.12), encoded by WP_014203423.1.
- L-Glutamate + N-Succinyl-2-L-amino-6-oxoheptanedioate → 2-Oxoglutarate + N-Succinyl-LL-2,6-diaminoheptanedioate in the cytosol. Succinyldiaminopimelate transaminase (EC 2.6.1.17), encoded by WP_014203322.1.